# Oxidative phosphorylation - Flavobacterium endoglycinae
KEGG pathway fen00190
Organism: Flavobacterium endoglycinae (Prokaryotes > Bacteria > Bacteroidota > Flavobacterium)
Projected from a reference pathway through KEGG orthologs, so not all of it need apply to this organism.
Class: Metabolism > Energy metabolism

Genes:
  J0383_09975: NADH-quinone oxidoreductase subunit
  J0383_09980: NADH-quinone oxidoreductase subunit
  J0383_09985: NADH-quinone oxidoreductase subunit

Modules complete in this genome:
  Cytochrome c oxidase, cbb3-type (M00156)
  NADH:quinone oxidoreductase, prokaryotes (M00144)
  Cytochrome c oxidase, prokaryotes (M00155)
  F-type ATPase, prokaryotes and chloroplasts (M00157)
